A KEGG organism pathway
Organism: Pteronotus mesoamericanus (Parnell's mustached bat) (Eukaryotes > Animals > Mammals > Chiroptera)
Derived from the reference map by orthology, which does not show that the pathway is active here.

Interactions and regulation (reference wiring, genes placed by orthology)
Key: -> activation, -| inhibition, => induced expression, =| repressed expression, --- binding, -+- dissociation, ..> indirect effect, -/- lost interaction, ... state change.
Angiotensin II -> AGTR1
ACE2 -/- Angiotensin (1-7)
Angiotensin (1-7) -/- MAS1
CYBB -> Superoxide/Hydrogen peroxide
Superoxide/Hydrogen peroxide -> NFKB1/RELA
NFKB1/RELA => TNF; IL6; IL1B; IL12A/IL12B; 129086041 [MMP3]; MMP1; 129070257 [CCL2]; CXCL8
TNF -> TNFRSF1A
TNFRSF1A -> NFKBIA/NFKBIB (indirect effect)
HBEGF -> EGFR
ADAM17 -> TNF; HBEGF; IL6R
RNA -/- the complex of RPS2 group (RPS2, RPS3, RPS3A, RPS4X, RPS5, RPS6, RPS7, RPS8, RPS9, RPS11, RPS12, RPS13, RPS14, RPS15A, RPS16, RPS17, RPS18, RPS19, RPS20, RPS21, RPS23, RPS24, RPS25, RPS26, RPS27, RPS27L, RPS27A, RPS28, RPS29, FAU, RPSA, 129061809 [RP-S3Ae], 129072002 [RP-S3Ae], 129061891 [RP-S4e], 129063305 [RP-S4e], 129065985 [RP-S4e], 129071479 [RP-S4e], 129076233 [RP-S4e], 129081759 [RP-S4e], 129068775 [RP-S8e], 129067394 [RP-S10e], 129084985 [RP-S12e], 129075038 [RP-S14e], 129073290 [RP-S15Ae], 129076990 [RP-S15Ae], 129079665 [RP-S15Ae], 129081750 [RP-S15Ae], 129064818 [RP-S17e], 129065161 [RP-S17e], 129082208 [RP-S17e], 129082284 [RP-S17e], 129067433 [RP-S20e], 129068529 [RP-S20e], 129073425 [RP-S24e], 129075887 [RP-S25e], 129083501 [RP-S25e], 129085505 [RP-S26e], 129062754 [RP-S27e], 129064437 [RP-S27e], 129065510 [RP-S27e], 129066060 [RP-S27e], 129067082 [RP-S27e], 129072192 [RP-S27e], 129073214 [RP-S27e], 129074264 [RP-S27e], 129086678 [RP-S27e], 129088456 [RP-S27e], 129066831 [RP-S27Ae], 129067544 [RP-S27Ae], 129069454 [RP-S27Ae], 129088211 [RP-S27Ae], 129066424 [RP-S29e], 129065440 [RP-S30e], 129072250 [RP-SAe]) + RPL3 group (RPL3, RPL3L, RPL4, RPL5, RPL6, RPL7, RPL7A, RPL8, RPL9, RPL10, RPL10L, RPL10A, RPL11, RPL12, RPL13, RPL13A, RPL14, RPL15, RPL17, RPL18, RPL18A, RPL19, RPL21, RPL22L1, RPL22, RPL23, RPL23A, RSL24D1, RPL24, RPL26, RPL27, RPL27A, RPL28, RPL29, RPL30, RPL32, RPL34, RPL35, RPL35A, RPL36, RPL37, RPL37A, RPL38, RPL39, RPL39L, UBA52, RPL36A, RPL36AL, RPLP0, RPLP1, RPLP2, 129062825 [RP-L6e], 129071527 [RP-L6e], 129072065 [RP-L6e], 129084160 [RP-L6e], 129083222 [RP-L9e], 129085687 [RP-L9e], 129088137 [RP-L10e], 129073856 [RP-L10Ae], 129062977 [RP-L12e], 129070955 [RP-L12e], 129072471 [RP-L12e], 129074501 [RP-L12e], 129062404 [RP-L17e], 129067200 [RP-L17e], 129080748 [RP-L17e], 129072319 [RP-L18e], 129080687 [RP-L18e], 129084872 [RP-L18e], 129065371 [RP-L18Ae], 129069377 [RP-L19e], 129071696 [RP-L21e], 129082280 [RP-L21e], 129069694 [RP-L22e], 129061214 [RP-L23Ae], 129063499 [RP-L23Ae], 129070120 [RP-L23Ae], 129072021 [RP-L23Ae], 129073437 [RP-L23Ae], 129074399 [RP-L23Ae], 129075230 [RP-L23Ae], 129076711 [RP-L23Ae], 129083810 [RP-L23Ae], 129084431 [RP-L23Ae], 129087687 [RP-L23Ae], 129075637 [RP-L24e], 129066342 [RP-L26e], 129066343 [RP-L26e], 129084732 [RP-L26e], 129065759 [RP-L27Ae], 129069892 [RP-L27Ae], 129071632 [RP-L27Ae], 129072176 [RP-L27Ae], 129073312 [RP-L27Ae], 129074222 [RP-L27Ae], 129075159 [RP-L27Ae], 129082717 [RP-L27Ae], 129072001 [RP-L28e], 129079440 [RP-L28e], 129083466 [RP-L28e], 129066952 [RP-L29e], 129071051 [RP-L29e], 129073086 [RP-L29e], 129076199 [RP-L29e], 129077451 [RP-L29e], 129080202 [RP-L29e], 129074702 [RP-L30e], 129080297 [RP-L30e], 129080738 [RP-L30e], 129061226 [RP-L31e], 129061959 [RP-L31e], 129062119 [RP-L31e], 129063471 [RP-L31e], 129063522 [RP-L31e], 129064072 [RP-L31e], 129067232 [RP-L31e], 129070966 [RP-L31e], 129074262 [RP-L31e], 129074427 [RP-L31e], 129075488 [RP-L31e], 129075519 [RP-L31e], 129078182 [RP-L31e], 129079032 [RP-L31e], 129082358 [RP-L31e], 129085190 [RP-L31e], 129085996 [RP-L31e], 129065230 [RP-L32e], 129067257 [RP-L32e], 129070491 [RP-L32e], 129071635 [RP-L32e], 129074563 [RP-L32e], 129074729 [RP-L32e], 129075117 [RP-L32e], 129076982 [RP-L32e], 129084867 [RP-L32e], 129063495 [RP-L35Ae], 129063536 [RP-L35Ae], 129067457 [RP-L35Ae], 129073245 [RP-L35Ae], 129073832 [RP-L35Ae], 129064262 [RP-L36e], 129066954 [RP-L36e], 129073457 [RP-L36e], 129074530 [RP-L36e], 129081682 [RP-L36e], 129086473 [RP-L36e], 129070152 [RP-L37Ae], 129073930 [RP-L37Ae], 129075715 [RP-L37Ae], 129063176 [RP-L39e], 129063686 [RP-L39e], 129067133 [RP-L39e], 129067619 [RP-L39e], 129070282 [RP-L39e], 129070284 [RP-L39e], 129078843 [RP-L39e], 129084265 [RP-L39e], 129088524 [RP-L39e], 129064336 [RP-L40e], 129071299 [RP-L40e], 129075535 [RP-L40e], 129076160 [RP-L40e], 129076768 [RP-L40e], 129084707 [RP-L40e], 129088062 [RP-L40e], 129069225 [RP-L44e], 129073659 [RP-L44e], 129088301 [RP-L44e], 129071624 [RP-LP1], 129079780 [RP-LP1], 129070958 [RP-LP2])
IL6 -> IL6R
IL6R -> IL6ST
IL6ST -> JAK1
JAK1 -> STAT3
STAT3 -> NFKB1/RELA
IL6 -> the complex of IL6R + IL6ST
the complex of IL6R + IL6ST -> JAK1
SYK -> PIK3CD group (PIK3CD, PIK3CA, PIK3CB, PIK3R3, PIK3R1, PIK3R2); PLCG1/PLCG2
PLCG1/PLCG2 -> Diacylglycerol
Diacylglycerol -> PRKCA/PRKCB/PRKCG
TLR2/TLR4 -> MYD88
MYD88 -> IRAK1/IRAK4
IRAK1/IRAK4 -> TRAF6
TRAF6 -> the complex of MAP3K7 + TAB2
TLR7/TLR8 -> IRAK1/IRAK4
TLR3 -> TRAF3
TRAF3 -> the complex of IKBKE + TBK1
the complex of IKBKE + TBK1 -> IRF3 (phosphorylation)
IRF3 => 129078455 [IFNA]; IFNB1
MAP3K7 -> MAPK9/MAPK8/MAPK10 (indirect effect)
MAP3K7 -> CHUK/IKBKB/IKBKG (phosphorylation)
MAPK9/MAPK8/MAPK10 -> JUN/FOS (phosphorylation)
CHUK/IKBKB/IKBKG phosphorylates NFKBIB/NFKBIA
NFKB1/RELA => NLRP3
ISG15 --- IFIH1
IFIH1 -> MAVS
MAVS -> TRAF3
RIGI -> MAVS
ISG15 --- IRF3
CGAS -> Cyclic GMP-AMP
Cyclic GMP-AMP -> STING1
STING1 --- TBK1
TBK1 -> IRF3
IFNAR1/IFNAR2 --- JAK1/TYK2
JAK1/TYK2 -> STAT1; STAT2 (phosphorylation)
STAT2 --- IRF9
IRF9 => ADAR; OAS1 group (OAS1, OAS3, OAS2, 129085425 [OAS]); MX2/MX1; EIF2AK2
STAT1 --- IRF9
129064951 [IGH] --- C1QA group (C1QA, C1QB, C1QC, C1R, C1S)
C1QA group -> C2; 129067336 [C4]
CFB -> C3
C3 -> C3AR1
C5 -> C5 group (C5, C6, C7, C8A, C8B, C8G, C9); C5AR1
C5AR1 -> SELP; VWF (indirect effect)
C6 group (C6, C7, C8A, C8B, C8G, C9) -> C5 group
MBL2/129076272 [MBL] -> MASP1
MASP1 -> MASP1; F2
MASP1 -> CFD
CFD -> C3
F2 -> F13A1/F13B

Genes
PIK3CD (129075675): phosphatidylinositol 4,5-bisphosphate 3-kinase catalytic subunit delta isoform isoform X1 [K00922; EC 2.7.1.153]
PIK3CA (129076577): phosphatidylinositol 4,5-bisphosphate 3-kinase catalytic subunit alpha isoform [K00922; EC 2.7.1.153]
PIK3CB (129088291): phosphatidylinositol 4,5-bisphosphate 3-kinase catalytic subunit beta isoform [K00922; EC 2.7.1.153]
PLCG1 (129070698): 1-phosphatidylinositol 4,5-bisphosphate phosphodiesterase gamma-1 [K01116; EC 3.1.4.11]
ACE (129071531): angiotensin-converting enzyme isoform X1 [K01283; EC 3.4.15.1]
F2 (129081443): prothrombin [K01313; EC 3.4.21.5]
C1R (129085044): complement C1r subcomponent [K01330; EC 3.4.21.41]
C1S (129085046): complement C1s subcomponent [K01331; EC 3.4.21.42]
C2 (129067328): complement C2 [K01332; EC 3.4.21.43]
CFD (129080091): complement factor D [K01334; EC 3.4.21.46]
CFB (129067330): complement factor B [K01335; EC 3.4.21.47]
MMP1 (129086095): interstitial collagenase [K01388; EC 3.4.24.7]
129086041: stromelysin-1-like [K01394; EC 3.4.24.17]
NFKB1 (129085322): nuclear factor NF-kappa-B p105 subunit isoform X1 [K02580]
NFKBIB (129076653): NF-kappa-B inhibitor beta isoform X1 [K02581]
PIK3R3 (129069407): phosphatidylinositol 3-kinase regulatory subunit gamma isoform X1 [K02649]
PIK3R1 (129074590): phosphatidylinositol 3-kinase regulatory subunit alpha isoform X1 [K02649]
PIK3R2 (129074969): phosphatidylinositol 3-kinase regulatory subunit beta [K02649]
PRKCA (129070225): protein kinase C alpha type [K02677; EC 2.7.11.13]
RPL10A (129067406): 60S ribosomal protein L10a [K02865]
129073856: LOW QUALITY PROTEIN: 60S ribosomal protein L10a-like [K02865]
RPL10 (129074369): 60S ribosomal protein L10 [K02866]
RPL10L (129077759): 60S ribosomal protein L10-like isoform X1 [K02866]
129088137: LOW QUALITY PROTEIN: 60S ribosomal protein L10-like [K02866]
RPL11 (129069171): 60S ribosomal protein L11 [K02868]
129062977: LOW QUALITY PROTEIN: 60S ribosomal protein L12-like [K02870]
129070955: LOW QUALITY PROTEIN: 60S ribosomal protein L12-like [K02870]
129072471: 60S ribosomal protein L12-like [K02870]
129074501: 60S ribosomal protein L12-like [K02870]
RPL12 (129079597): 60S ribosomal protein L12 [K02870]
RPL13A (129082931): 60S ribosomal protein L13a [K02872]
RPL13 (129083162): 60S ribosomal protein L13 [K02873]
RPL14 (129088389): 60S ribosomal protein L14 [K02875]
RPL15 (129087853): 60S ribosomal protein L15 [K02877]
129062404: 60S ribosomal protein L17-like [K02880]
129067200: 60S ribosomal protein L17-like [K02880]
RPL17 (129078710): 60S ribosomal protein L17 [K02880]
129080748: 60S ribosomal protein L17-like [K02880]
129065371: 60S ribosomal protein L18a-like [K02882]
RPL18A (129074838): 60S ribosomal protein L18a [K02882]
129072319: LOW QUALITY PROTEIN: 60S ribosomal protein L18-like [K02883]
129080687: LOW QUALITY PROTEIN: 60S ribosomal protein L18-like [K02883]
RPL18 (129082903): 60S ribosomal protein L18 [K02883]
129084872: 60S ribosomal protein L18-like [K02883]
129069377: 60S ribosomal protein L19-like [K02885]
RPL19 (129087019): 60S ribosomal protein L19 [K02885]
129071696: 60S ribosomal protein L21-like [K02889]
RPL21 (129073500): 60S ribosomal protein L21 [K02889]
129082280: 60S ribosomal protein L21-like [K02889]
129069694: 60S ribosomal protein L22-like [K02891]
RPL22L1 (129073354): 60S ribosomal protein L22-like 1 [K02891]
RPL22 (129078884): 60S ribosomal protein L22 [K02891]
129061214: 60S ribosomal protein L23a-like [K02893]
129063499: 60S ribosomal protein L23a-like [K02893]
129070120: 60S ribosomal protein L23a-like [K02893]
RPL23A (129070307): 60S ribosomal protein L23a [K02893]
129072021: 60S ribosomal protein L23a-like [K02893]
129073437: 60S ribosomal protein L23a-like [K02893]
129074399: 60S ribosomal protein L23a-like [K02893]
129075230: 60S ribosomal protein L23a-like [K02893]
129076711: 60S ribosomal protein L23a-like [K02893]
129083810: 60S ribosomal protein L23a-like [K02893]
129084431: 60S ribosomal protein L23a-like [K02893]
129087687: 60S ribosomal protein L23a-like [K02893]
RPL23 (129087024): 60S ribosomal protein L23 [K02894]
RSL24D1 (129064234): probable ribosome biogenesis protein RLP24 [K02896]
RPL24 (129073726): 60S ribosomal protein L24 [K02896]
129075637: LOW QUALITY PROTEIN: probable ribosome biogenesis protein RLP24 [K02896]
129066342: 60S ribosomal protein L26-like 1 [K02898]
129066343: LOW QUALITY PROTEIN: 60S ribosomal protein L26-like 1 [K02898]
RPL26 (129072165): 60S ribosomal protein L26 [K02898]
129084732: 60S ribosomal protein L26-like [K02898]
129065759: 60S ribosomal protein L27a-like [K02900]
129069892: 60S ribosomal protein L27a-like [K02900]
129071632: 60S ribosomal protein L27a-like [K02900]
129072176: LOW QUALITY PROTEIN: 60S ribosomal protein L27a-like [K02900]
129073312: 60S ribosomal protein L27a-like [K02900]
129074222: 60S ribosomal protein L27a-like [K02900]
129075159: 60S ribosomal protein L27a-like [K02900]
RPL27A (129078283): 60S ribosomal protein L27a [K02900]
129082717: 60S ribosomal protein L27a-like [K02900]
RPL27 (129087016): 60S ribosomal protein L27 [K02901]
129072001: 60S ribosomal protein L28-like [K02903]
129079440: 60S ribosomal protein L28 [K02903]
RPL28 (129082509): 60S ribosomal protein L28 [K02903]
129083466: LOW QUALITY PROTEIN: 60S ribosomal protein L28-like [K02903]
129066952: 60S ribosomal protein L29-like [K02905]
129071051: 60S ribosomal protein L29-like [K02905]
129073086: LOW QUALITY PROTEIN: 60S ribosomal protein L29-like [K02905]
129076199: 60S ribosomal protein L29-like [K02905]
129077451: 60S ribosomal protein L29-like [K02905]
129080202: 60S ribosomal protein L29-like [K02905]
RPL29 (129087791): 60S ribosomal protein L29 [K02905]
129074702: 60S ribosomal protein L30-like [K02908]
129080297: 60S ribosomal protein L30-like [K02908]
129080738: 60S ribosomal protein L30-like [K02908]
RPL30 (129084035): 60S ribosomal protein L30 [K02908]
129061226: 60S ribosomal protein L31-like [K02910]
129061959: 60S ribosomal protein L31-like [K02910]
129062119: 60S ribosomal protein L31-like [K02910]
129063471: 60S ribosomal protein L31 [K02910]
129063522: 60S ribosomal protein L31-like [K02910]
129064072: 60S ribosomal protein L31-like [K02910]
129067232: 60S ribosomal protein L31-like [K02910]
129070966: 60S ribosomal protein L31-like [K02910]
129074262: 60S ribosomal protein L31 [K02910]
129074427: 60S ribosomal protein L31-like [K02910]
129075488: 60S ribosomal protein L31-like [K02910]
129075519: 60S ribosomal protein L31-like [K02910]
129078182: 60S ribosomal protein L31-like [K02910]
129079032: 60S ribosomal protein L31-like [K02910]
129082358: 60S ribosomal protein L31-like [K02910]
129085190: 60S ribosomal protein L31-like [K02910]
129085996: 60S ribosomal protein L31-like [K02910]
129065230: 60S ribosomal protein L32-like [K02912]
129067257: 60S ribosomal protein L32-like [K02912]
129070491: 60S ribosomal protein L32-like [K02912]
129071635: 60S ribosomal protein L32-like [K02912]
129074563: 60S ribosomal protein L32-like [K02912]
129074729: 60S ribosomal protein L32-like [K02912]
129075117: 60S ribosomal protein L32-like [K02912]
129076982: 60S ribosomal protein L32-like [K02912]
129084867: 60S ribosomal protein L32-like [K02912]
RPL32 (129088010): 60S ribosomal protein L32 [K02912]
RPL34 (129085298): 60S ribosomal protein L34 [K02915]
129063495: 60S ribosomal protein L35a-like [K02917]
129063536: 60S ribosomal protein L35a-like [K02917]
129067457: 60S ribosomal protein L35a-like [K02917]
RPL35A (129071702): 60S ribosomal protein L35a [K02917]
129073245: 60S ribosomal protein L35a-like [K02917]
129073832: 60S ribosomal protein L35a-like [K02917]
RPL35 (129079600): 60S ribosomal protein L35 [K02918]
RPL36 (129061545): 60S ribosomal protein L36 [K02920]
129064262: 60S ribosomal protein L36-like [K02920]
129066954: 60S ribosomal protein L36-like [K02920]
129073457: 60S ribosomal protein L36-like [K02920]
129074530: 60S ribosomal protein L36-like [K02920]
129081682: 60S ribosomal protein L36-like [K02920]
129086473: 60S ribosomal protein L36 [K02920]
129070152: 60S ribosomal protein L37a-like [K02921]
129073930: 60S ribosomal protein L37a [K02921]
129075715: 60S ribosomal protein L37a-like [K02921]
RPL37A (129080652): 60S ribosomal protein L37a [K02921]
RPL37 (129079008): 60S ribosomal protein L37 [K02922]
RPL38 (129070258): 60S ribosomal protein L38 [K02923]
129063176: 60S ribosomal protein L39-like [K02924]
129063686: 60S ribosomal protein L39-like [K02924]
129067133: 60S ribosomal protein L39-like [K02924]
129067619: 60S ribosomal protein L39-like [K02924]
129070282: 60S ribosomal protein L39-like [K02924]
129070284: 60S ribosomal protein L39-like [K02924]
RPL39 (129076148): 60S ribosomal protein L39 [K02924]
129078843: 60S ribosomal protein L39-like [K02924]
RPL39L (129079973): LOW QUALITY PROTEIN: 60S ribosomal protein L39-like [K02924]
129084265: LOW QUALITY PROTEIN: 60S ribosomal protein L39-like [K02924]
129088524: 60S ribosomal protein L39-like [K02924]
RPL3 (129077908): LOW QUALITY PROTEIN: 60S ribosomal protein L3 [K02925]
RPL3L (129083573): 60S ribosomal protein L3-like [K02925]
129064336: ubiquitin-60S ribosomal protein L40-like [K02927]
129071299: ubiquitin-like [K02927]
UBA52 (129074851): ubiquitin-60S ribosomal protein L40 [K02927]
129075535: LOW QUALITY PROTEIN: ubiquitin-60S ribosomal protein L40-like [K02927]
129076160: ubiquitin-60S ribosomal protein L40-like isoform X1 [K02927]
129076768: LOW QUALITY PROTEIN: ubiquitin-60S ribosomal protein L40-like [K02927]
129084707: ubiquitin-like [K02927]
129088062: ubiquitin-60S ribosomal protein L40-like [K02927]
129069225: 60S ribosomal protein L36a-like [K02929]
RPL36A (129069599): 60S ribosomal protein L36a [K02929]
129073659: 60S ribosomal protein L36a-like [K02929]
RPL36AL (129086321): 60S ribosomal protein L36a-like [K02929]
129088301: 60S ribosomal protein L36a [K02929]
RPL4 (129064156): 60S ribosomal protein L4 [K02930]
RPL5 (129085713): 60S ribosomal protein L5 [K02932]
129062825: 60S ribosomal protein L6-like [K02934]
129071527: 60S ribosomal protein L6-like [K02934]
129072065: LOW QUALITY PROTEIN: 60S ribosomal protein L6-like [K02934]
129084160: 60S ribosomal protein L6-like [K02934]
RPL6 (129087165): 60S ribosomal protein L6 [K02934]
RPL7A (129079161): 60S ribosomal protein L7a [K02936]
RPL7 (129088278): 60S ribosomal protein L7 [K02937]
RPL8 (129084413): 60S ribosomal protein L8 [K02938]
RPL9 (129077584): 60S ribosomal protein L9 [K02940]
129083222: 60S ribosomal protein L9 [K02940]
129085687: 60S ribosomal protein L9-like [K02940]
RPLP0 (129087396): 60S acidic ribosomal protein P0 [K02941]
RPLP1 (129064139): 60S acidic ribosomal protein P1 [K02942]
129071624: 60S acidic ribosomal protein P1-like [K02942]
129079780: LOW QUALITY PROTEIN: 60S acidic ribosomal protein P1-like [K02942]
129070958: 60S acidic ribosomal protein P2-like [K02943]
RPLP2 (129073106): 60S acidic ribosomal protein P2 [K02943]
129067394: 40S ribosomal protein S10 [K02947]
RPS11 (129082936): 40S ribosomal protein S11 [K02949]
RPS12 (129067785): 40S ribosomal protein S12 [K02951]
129084985: 40S ribosomal protein S12-like [K02951]
RPS13 (129080770): 40S ribosomal protein S13 [K02953]
RPS14 (129066380): 40S ribosomal protein S14 [K02955]
129075038: 40S ribosomal protein S14-like [K02955]
129073290: 40S ribosomal protein S15a-like [K02957]
129076990: 40S ribosomal protein S15a-like [K02957]
129079665: 40S ribosomal protein S15a-like [K02957]
129081750: 40S ribosomal protein S15a-like [K02957]
RPS15A (129083717): 40S ribosomal protein S15a [K02957]
RPS16 (129076693): 40S ribosomal protein S16 [K02960]
129064818: 40S ribosomal protein S17-like [K02962]
129065161: 40S ribosomal protein S17-like [K02962]
129082208: 40S ribosomal protein S17-like [K02962]
129082284: 40S ribosomal protein S17-like [K02962]
RPS17 (129082828): 40S ribosomal protein S17 [K02962]
RPS18 (129067376): 40S ribosomal protein S18 [K02964]
RPS19 (129075414): 40S ribosomal protein S19 [K02966]
129067433: 40S ribosomal protein S20-like [K02969]
129068529: LOW QUALITY PROTEIN: 40S ribosomal protein S20-like [K02969]
RPS20 (129077492): 40S ribosomal protein S20 [K02969]
RPS21 (129073844): 40S ribosomal protein S21 [K02971]
RPS23 (129074659): 40S ribosomal protein S23 [K02973]
RPS24 (129069843): 40S ribosomal protein S24 isoform X1 [K02974]
129073425: 40S ribosomal protein S24-like [K02974]
129075887: LOW QUALITY PROTEIN: 40S ribosomal protein S25-like [K02975]
129083501: 40S ribosomal protein S25-like [K02975]
RPS25 (129085946): 40S ribosomal protein S25 [K02975]
RPS26 (129076013): 40S ribosomal protein S26 [K02976]
129085505: 40S ribosomal protein S26-like [K02976]
129066831: ubiquitin-40S ribosomal protein S27a-like [K02977]
129067544: ubiquitin-40S ribosomal protein S27a-like [K02977]
129069454: LOW QUALITY PROTEIN: ubiquitin-40S ribosomal protein S27a-like [K02977]
RPS27A (129072049): ubiquitin-40S ribosomal protein S27a [K02977]
129088211: ubiquitin-40S ribosomal protein S27a-like [K02977]
RPS27 (129062455): 40S ribosomal protein S27 isoform X1 [K02978]
129062754: LOW QUALITY PROTEIN: 40S ribosomal protein S27-like [K02978]
RPS27L (129063438): 40S ribosomal protein S27-like isoform X1 [K02978]
129064437: 40S ribosomal protein S27-like [K02978]
129065510: 40S ribosomal protein S27-like [K02978]
129066060: 40S ribosomal protein S27-like [K02978]
129067082: 40S ribosomal protein S27-like [K02978]
129072192: 40S ribosomal protein S27-like [K02978]
129073214: 40S ribosomal protein S27-like [K02978]
129074264: 40S ribosomal protein S27-like [K02978]
129086678: 40S ribosomal protein S27-like [K02978]
129088456: 40S ribosomal protein S27-like [K02978]
RPS28 (129078548): 40S ribosomal protein S28 [K02979]
129066424: 40S ribosomal protein S29-like [K02980]
RPS29 (129086138): 40S ribosomal protein S29 [K02980]
RPS2 (129083591): 40S ribosomal protein S2 [K02981]
129065440: FAU ubiquitin-like and ribosomal protein S30 [K02983]
FAU (129068587): FAU ubiquitin-like and ribosomal protein S30 [K02983]
129061809: 40S ribosomal protein S3a-like [K02984]
RPS3A (129061829): 40S ribosomal protein S3a [K02984]
129072002: 40S ribosomal protein S3a-like [K02984]
RPS3 (129072757): 40S ribosomal protein S3 [K02985]
129061891: LOW QUALITY PROTEIN: 40S ribosomal protein S4, X isoform-like [K02987]
129063305: LOW QUALITY PROTEIN: 40S ribosomal protein S4-like [K02987]
129065985: 40S ribosomal protein S4, X isoform-like [K02987]
129071479: 40S ribosomal protein S4, X isoform-like [K02987]
RPS4X (129075474): 40S ribosomal protein S4, X isoform [K02987]
129076233: LOW QUALITY PROTEIN: 40S ribosomal protein S4, X isoform-like [K02987]
129081759: LOW QUALITY PROTEIN: 40S ribosomal protein S4, X isoform-like [K02987]
RPS5 (129066293): 40S ribosomal protein S5 [K02989]
RPS6 (129078347): 40S ribosomal protein S6 [K02991]
RPS7 (129065435): 40S ribosomal protein S7 [K02993]
129068775: 40S ribosomal protein S8 [K02995]
RPS8 (129069389): 40S ribosomal protein S8 [K02995]
RPS9 (129082524): 40S ribosomal protein S9 [K02997]
129072250: 40S ribosomal protein SA-like [K02998]
RPSA (129088011): 40S ribosomal protein SA [K02998]
TNF (129066972): tumor necrosis factor [K03156]
TNFRSF1A (129071418): tumor necrosis factor receptor superfamily member 1A [K03158]
TRAF3 (129066167): TNF receptor-associated factor 3 [K03174]
TRAF6 (129080456): TNF receptor-associated factor 6 [K03175; EC 2.3.2.27]
VWF (129071415): von Willebrand factor [K03900]
FGA (129061596): fibrinogen alpha chain [K03903]
FGB (129061610): fibrinogen beta chain [K03904]
FGG (129061579): fibrinogen gamma chain isoform X1 [K03905]
F13B (129072873): coagulation factor XIII B chain isoform X1 [K03906]
F13A1 (129085520): coagulation factor XIII A chain [K03917; EC 2.3.2.13]
C1QA (129068973): complement C1q subcomponent subunit A [K03986]
C1QB (129069156): complement C1q subcomponent subunit B [K03987]
C1QC (129068974): complement C1q subcomponent subunit C [K03988]
129067336: complement C4-A-like [K03989]
C3 (129061553): complement C3 [K03990]
MBL2 (129069806): mannose-binding protein C [K03991]
129076272: mannose-binding lectin [K03991]
MASP1 (129079869): mannan-binding lectin serine protease 1 isoform X1 [K03992; EC 3.4.21.-]
C5 (129079310): complement C5 isoform X1 [K03994]
C6 (129079010): complement component C6 [K03995]
C7 (129079009): complement component C7 [K03996]
C8A (129070697): complement component C8 alpha chain isoform X1 [K03997]
C8B (129070709): complement component C8 beta chain [K03998]
C8G (129079153): complement component C8 gamma chain [K03999]
C9 (129079002): complement component C9 isoform X1 [K04000]
C3AR1 (129084766): C3a anaphylatoxin chemotactic receptor [K04009]
C5AR1 (129082885): C5a anaphylatoxin chemotactic receptor 1 [K04010]
AGTR1 (129079912): type-1 angiotensin II receptor [K04166]
MAS1 (129088035): proto-oncogene Mas [K04303]
EGFR (129068919): epidermal growth factor receptor isoform X1 [K04361; EC 2.7.10.1]
MAPK3 (129078069): mitogen-activated protein kinase 3 [K04371; EC 2.7.11.24]
MAPK1 (129086248): mitogen-activated protein kinase 1 [K04371; EC 2.7.11.24]
FOS (129065732): protein c-Fos [K04379]
TAB2 (129067833): TGF-beta-activated kinase 1 and MAP3K7-binding protein 2 [K04404]
MAP3K7 (129067639): mitogen-activated protein kinase kinase kinase 7 isoform X1 [K04427; EC 2.7.11.25]
MAPK9 (129065007): mitogen-activated protein kinase 9 isoform X1 [K04440; EC 2.7.11.24]
MAPK8 (129069687): mitogen-activated protein kinase 8 isoform X1 [K04440; EC 2.7.11.24]
MAPK10 (129085376): mitogen-activated protein kinase 10 isoform X1 [K04440; EC 2.7.11.24]
MAPK14 (129067412): mitogen-activated protein kinase 14 isoform X1 [K04441; EC 2.7.11.24]
MAPK13 (129067413): mitogen-activated protein kinase 13 [K04441; EC 2.7.11.24]
MAPK12 (129068299): mitogen-activated protein kinase 12 [K04441; EC 2.7.11.24]
MAPK11 (129068300): mitogen-activated protein kinase 11 [K04441; EC 2.7.11.24]
JUN (129070771): transcription factor Jun [K04448]
CHUK (129077110): inhibitor of nuclear factor kappa-B kinase subunit alpha isoform X1 [K04467; EC 2.7.11.10]
IL1B (129072126): interleukin-1 beta [K04519]
STAT3 (129086937): signal transducer and activator of transcription 3 isoform X1 [K04692]
IRF9 (129074057): interferon regulatory factor 9 [K04693]
MYD88 (129088050): myeloid differentiation primary response protein MyD88 [K04729]
IRAK1 (129074364): interleukin-1 receptor-associated kinase 1 isoform X1 [K04730; EC 2.7.11.1]
IRAK4 (129084910): interleukin-1 receptor-associated kinase 4 [K04733; EC 2.7.11.1]
NFKBIA (129082066): NF-kappa-B inhibitor alpha [K04734]
RELA (129068571): transcription factor p65 [K04735]
IL6R (129062297): interleukin-6 receptor subunit alpha [K05055]
IL6ST (129071973): interleukin-6 receptor subunit beta [K05060]
IFNAR1 (129074194): interferon alpha/beta receptor 1 [K05130]
IFNAR2 (129074177): interferon alpha/beta receptor 2 isoform X1 [K05131]
TLR3 (129064878): toll-like receptor 3 [K05401]
TLR7 (129076961): toll-like receptor 7 [K05404]
IL6 (129063428): interleukin-6 [K05405]
IL12A (129073129): LOW QUALITY PROTEIN: interleukin-12 subunit alpha [K05406]
TBK1 (129075846): serine/threonine-protein kinase TBK1 [K05410; EC 2.7.11.10]
IRF3 (129082940): interferon regulatory factor 3 [K05411]
129078455: interferon alpha [K05414]
IFNB1 (129078454): interferon beta [K05415]
CSF3 (129087056): LOW QUALITY PROTEIN: granulocyte colony-stimulating factor [K05423]
IL12B (129066360): interleukin-12 subunit beta [K05425]
CSF2 (129066446): granulocyte-macrophage colony-stimulating factor [K05427]
IL2 (129061444): interleukin-2 [K05429]
SYK (129082351): tyrosine-protein kinase SYK isoform X1 [K05855; EC 2.7.10.2]
PLCG2 (129075160): 1-phosphatidylinositol 4,5-bisphosphate phosphodiesterase gamma-2 [K05859; EC 3.1.4.11]
ADAM17 (129067690): disintegrin and metalloproteinase domain-containing protein 17 [K06059; EC 3.4.24.86]
SELP (129081903): P-selectin [K06496]
NRP1 (129077763): neuropilin-1 isoform X1 [K06724]
129064951: immunoglobulin heavy chain [K06856]
IKBKB (129064790): inhibitor of nuclear factor kappa-B kinase subunit beta isoform X1 [K07209; EC 2.7.11.10]
IKBKG (129074378): NF-kappa-B essential modulator [K07210]
IKBKE (129062348): inhibitor of nuclear factor kappa-B kinase subunit epsilon [K07211; EC 2.7.11.10]
HBEGF (129066419): proheparin-binding EGF-like growth factor [K08523]
TMPRSS2 (129074669): transmembrane protease serine 2 isoform X1 [K09633; EC 3.4.21.122]
ACE2 (129076971): angiotensin-converting enzyme 2 isoform X1 [K09708; EC 3.4.17.23]
CXCL8 (129083830): interleukin-8 [K10030]
TLR2 (129061625): toll-like receptor 2 [K10159]
TLR4 (129079317): toll-like receptor 4 [K10160]
TLR8 (129076962): toll-like receptor 8 [K10170]
JAK1 (129071023): tyrosine-protein kinase JAK1 [K11217; EC 2.7.10.2]
TYK2 (129061567): non-receptor tyrosine-protein kinase TYK2 isoform X1 [K11219; EC 2.7.10.2]
STAT1 (129065467): signal transducer and activator of transcription 1-alpha/beta isoform X1 [K11220]
STAT2 (129075775): signal transducer and activator of transcription 2 [K11221]
ISG15 (129078718): ubiquitin cross-reactive protein [K12159]
RIGI (129078222): antiviral innate immune response receptor RIG-I [K12646; EC 5.6.2.6]
IFIH1 (129061636): interferon-induced helicase C domain-containing protein 1 [K12647; EC 5.6.2.6]
MAVS (129070825): mitochondrial antiviral-signaling protein isoform X1 [K12648]
STING1 (129066421): stimulator of interferon genes protein [K12654]
CXCL10 (129083964): C-X-C motif chemokine 10 [K12671]
NLRP3 (129079090): NACHT, LRR and PYD domains-containing protein 3 [K12800]
ADAR (129062342): double-stranded RNA-specific adenosine deaminase [K12968; EC 3.5.4.37]
129085425: 2'-5'-oligoadenylate synthetase [K14216; EC 2.7.7.84]
OAS1 (129087190): LOW QUALITY PROTEIN: 2'-5'-oligoadenylate synthase 1 [K14216; EC 2.7.7.84]
OAS3 (129087369): 2'-5'-oligoadenylate synthase 3 [K14216; EC 2.7.7.84]
OAS2 (129087432): 2'-5'-oligoadenylate synthase 2 [K14216; EC 2.7.7.84]
129070257: C-C motif chemokine 2-like [K14624]
MX2 (129074642): interferon-induced GTP-binding protein Mx2 [K14754]
MX1 (129074657): interferon-induced GTP-binding protein Mx1 isoform X1 [K14754]
EIF2AK2 (129066240): interferon-induced, double-stranded RNA-activated protein kinase [K16195; EC 2.7.11.1]
CGAS (129067109): cyclic GMP-AMP synthase [K17834; EC 2.7.7.86]
PRKCB (129076731): protein kinase C beta type isoform X1 [K19662; EC 2.7.11.13]
PRKCG (129081586): protein kinase C gamma type isoform X1 [K19663; EC 2.7.11.13]
CYBB (129065274): NADPH oxidase 2 [K21421; EC 1.-.-.-]

This pathway is Coronavirus disease - COVID-19 - Pteronotus mesoamericanus (Parnell's mustached bat).
KEGG pathway ppam05171
Class: Human Diseases > Infectious disease: viral

Coronavirus disease of 2019 (COVID-19) is a highly contagious respiratory infection that is caused by the severe acute respiratory syndrome coronavirus 2 (SARS-CoV-2). SARS-CoV-2 infects alveolar epithelial cells [mainly alveolar epithelial type 2 (AEC2) cells] through the angiotensin-converting enzyme 2 (ACE2) receptor. Upon the occupancy of ACE2 by SARS-CoV-2, the increased serum level of free Angiotensin II (Ang II) due to a reduction of ACE2-mediated degradation promotes activation of the NF-kappa B pathway via Ang II type 1 receptor (AT1R), followed by  interleukin-6 (IL-6) production. SARS-CoV-2 also activates the innate immune system; macrophage stimulation triggers the overproduction of pro-inflammatory cytokines, including IL-6, and the "cytokine storm", which results in systemic inflammatory response syndrome and multiple organ failure. The combined effects of complement activation, dysregulated neutrophilia, endothelial injury, and hypercoagulability appear to be intertwined to drive the severe features of COVID-19.
